Tetrahydrofolate biosynthesis in [Mannheimia] succiniciproducens MBEL55E

Class: Cofactor biosynthesis. Proteins placed by automatic annotation (unreviewed entries).

Sub-pathway: 2-amino-4-hydroxy-6-hydroxymethyl-7,8-dihydropteridine diphosphate from 7,8-dihydroneopterin triphosphate
Step 3 of 4: dihydroneopterin aldolase (EC 4.1.2.25); 7,8-dihydroneopterin epimerase (EC 5.1.99.8). Genes: folB (MS1824, Q65RH9)
  7,8-dihydroneopterin = 6-hydroxymethyl-7,8-dihydropterin + glycolaldehyde [RHEA:10540]
  7,8-dihydroneopterin = 7,8-dihydromonapterin [RHEA:45328]

Sub-pathway: 7,8-dihydrofolate from 2-amino-4-hydroxy-6-hydroxymethyl-7,8-dihydropteridine diphosphate and 4-aminobenzoate
Step 1 of 2: dihydropteroate synthase (EC 2.5.1.15). Genes: folP (MS0966, Q65TY7)
  (7,8-dihydropterin-6-yl)methyl diphosphate + 4-aminobenzoate = 7,8-dihydropteroate + diphosphate [RHEA:19949]
Step 2 of 2: tetrahydrofolate synthase (EC 6.3.2.17); dihydrofolate synthase (EC 6.3.2.12). Genes: folC (MS1173, Q65TD0)
  (6S)-5,6,7,8-tetrahydrofolyl-(gamma-L-Glu)(n) + L-glutamate + ATP = (6S)-5,6,7,8-tetrahydrofolyl-(gamma-L-Glu)(n+1) + ADP + phosphate + H(+) [RHEA:10580]
  7,8-dihydropteroate + L-glutamate + ATP = 7,8-dihydrofolate + ADP + phosphate + H(+) [RHEA:23584]
  10-formyltetrahydrofolyl-(gamma-L-Glu)(n) + L-glutamate + ATP = 10-formyltetrahydrofolyl-(gamma-L-Glu)(n+1) + ADP + phosphate + H(+) [RHEA:51904]
  (6R)-5,10-methylenetetrahydrofolyl-(gamma-L-Glu)(n) + L-glutamate + ATP = (6R)-5,10-methylenetetrahydrofolyl-(gamma-L-Glu)(n+1) + ADP + phosphate + H(+) [RHEA:51912]

Sub-pathway: 5,6,7,8-tetrahydrofolate from 7,8-dihydrofolate
Step 1 of 1: dihydrofolate reductase (EC 1.5.1.3). Genes: folA (MS1858, Q65RE5)
  (6S)-5,6,7,8-tetrahydrofolate + NADP(+) = 7,8-dihydrofolate + NADPH + H(+) [RHEA:15009]

Not placed at a step:
Other members. Genes: folK (MS0925, Q65U28)
